Pathway: Tyrosine metabolism - Deinococcus sp. AJ005
KEGG pathway dein00350
Organism: Deinococcus sp. AJ005 (Prokaryotes > Bacteria > Deinococcota > Deinococcus)
Genes are placed on KEGG's reference pathway by orthology. The organism may not use every step.
Class: Metabolism > Amino acid metabolism

## Homoprotocatechuate degradation, homoprotocatechuate => 2-oxohept-3-enedioate (module M00533, partly present)
(1) 3,4-Dihydroxyphenylacetate <=> 2-Hydroxy-5-carboxymethylmuconate semialdehyde. Reaction R03303. No gene is listed for this step.
(2) 2-Hydroxy-5-carboxymethylmuconate semialdehyde <=> 5-Carboxymethyl-2-hydroxymuconate. 2-Hydroxy-5-carboxymethylmuconate semialdehyde + NAD+ + H2O <=> 5-Carboxymethyl-2-hydroxymuconate + NADH + H+ (R04418, EC 1.2.1.60). Catalysed by 5-carboxymethyl-2-hydroxymuconic-semialdehyde dehydrogenase: hpaE (DAAJ005_01855).
(3) 5-Carboxymethyl-2-hydroxymuconate => 5-Carboxy-2-oxohept-3-enedioate. Reaction R04379. No gene is listed for this step.
(4) 5-Carboxy-2-oxohept-3-enedioate => 2-Hydroxyhepta-2,4-dienedioate. 5-Carboxy-2-oxohept-3-enedioate <=> 2-Hydroxyhepta-2,4-dienedioate + CO2 (R04380, EC 4.1.1.68). Catalysed by 5-oxopent-3-ene-1,2,5-tricarboxylate decarboxylase / 2-hydroxyhepta-2,4-diene-1,7-dioate isomerase: DAAJ005_01850.
(5) 2-Hydroxyhepta-2,4-dienedioate <=> 2-Oxohept-3-enedioate. 2-Oxohept-3-enedioate <=> 2-Hydroxyhepta-2,4-dienedioate (R04134, EC 5.3.3.-). Catalysed by 5-oxopent-3-ene-1,2,5-tricarboxylate decarboxylase / 2-hydroxyhepta-2,4-diene-1,7-dioate isomerase: DAAJ005_01850.

## Further reactions
* L-Tyrosine <=> 3-(4-Hydroxyphenyl)pyruvate. L-Tyrosine + 2-Oxoglutarate <=> 3-(4-Hydroxyphenyl)pyruvate + L-Glutamate (R00734, EC 2.6.1.1, 2.6.1.9). Catalysed by aspartate aminotransferase: DAAJ005_14365; histidinol-phosphate aminotransferase: DAAJ005_11445, DAAJ005_12250.
* 4-Hydroxyphenylacetate => 3,4-Dihydroxyphenylacetate. 4-Hydroxyphenylacetate + Oxygen + NADH + H+ <=> 3,4-Dihydroxyphenylacetate + NAD+ + H2O (R02698, EC 1.14.14.9). Catalysed by 4-hydroxyphenylacetate 3-monooxygenase: hpaB (DAAJ005_01865).
* 2-Hydroxyhepta-2,4-dienedioate => 2,4-Dihydroxyhept-2-enedioate. 2-Hydroxyhepta-2,4-dienedioate + H2O <=> 2,4-Dihydroxyhept-2-enedioate (R06897, EC 4.2.1.-). Catalysed by 2-oxo-hept-3-ene-1,7-dioate hydratase: hpaH (DAAJ005_01880).
* 2,4-Dihydroxyhept-2-enedioate => Succinate semialdehyde. Succinate semialdehyde + Pyruvate <=> 2,4-Dihydroxyhept-2-enedioate (R01647, EC 4.1.2.52). Catalysed by 4-hydroxy-2-oxoheptanedioate aldolase: DAAJ005_01885.
* Succinate semialdehyde => Succinate. Succinate semialdehyde + NAD+ + H2O <=> Succinate + NADH + H+ (R00713, EC 1.2.1.16). Catalysed by succinate-semialdehyde dehydrogenase / glutarate-semialdehyde dehydrogenase: DAAJ005_13280.
* Succinate semialdehyde => Succinate. Succinate semialdehyde + NADP+ + H2O <=> Succinate + NADPH + H+ (R00714, EC 1.2.1.16, 1.2.1.79). Catalysed by succinate-semialdehyde dehydrogenase / glutarate-semialdehyde dehydrogenase: DAAJ005_13280.
* 2-Oxohept-3-enedioate => 2,4-Dihydroxyhept-2-enedioate. 2-Oxohept-3-enedioate + H2O <=> 2,4-Dihydroxyhept-2-enedioate (R04132, EC 4.2.1.-). Catalysed by 2-oxo-hept-3-ene-1,7-dioate hydratase: hpaH.
* 3-Hydroxyphenylacetate => 3,4-Dihydroxyphenylacetate. 3-Hydroxyphenylacetate + Oxygen + NADH + H+ <=> 3,4-Dihydroxyphenylacetate + NAD+ + H2O (R03299, EC 1.14.14.9). Catalysed by 4-hydroxyphenylacetate 3-monooxygenase: hpaB.
